MapMan bin: Cell cycle organisation > mitosis and meiosis > chromatin condensation
Species: Secale cereale
Database: MapMan bin assignment (PLAZA 5.0)
Identifier: 13.3.1
Parent bin: Cell cycle organisation > mitosis and meiosis
Child terms with annotated genes: Cell cycle organisation > mitosis and meiosis > chromatin condensation > condensin I/II complex (2); Cell cycle organisation > mitosis and meiosis > chromatin condensation > condensin I complex (5); Cell cycle organisation > mitosis and meiosis > chromatin condensation > condensin II complex (6)

Cell cycle organisation > mitosis and meiosis > chromatin condensation > condensin I/II complex (2):
- GWHGASIY016924
- GWHGASIY004093

Cell cycle organisation > mitosis and meiosis > chromatin condensation > condensin I complex (5):
GWHGASIY006725, GWHGASIY010806, GWHGASIY010807, GWHGASIY020683, GWHGASIY043122

Cell cycle organisation > mitosis and meiosis > chromatin condensation > condensin II complex (6):
GWHGASIY007968, GWHGASIY000714, GWHGASIY018907, GWHGASIY029534, GWHGASIY029599, GWHGASIY023045
